Organism: Olea europaea
Source: MapMan bin assignment (PLAZA 5.0)

Genes assigned to this bin (3):
- Oeu003718.1
- Oeu020764.1
- Oeu029126.1

MapMan bin: Cytoskeleton organisation > microfilament network > actin organisation > regulator protein (CAP1)
Identifier: 20.2.3.2
Parent bin: Cytoskeleton organisation > microfilament network > actin organisation
